One subsystem of Gut microbiome atlas model msp_0694, a genome-scale metabolic model of unclassified Parabacteroides (metagenomic species pangenome msp_0694): 15 reactions.
The model file names no subsystems; reactions are grouped by the subsystem or pathway that their identifiers have in BiGG, VMH, KEGG or MetaCyc, so a group may be only a fragment of its pathway.

reaction | equation | compartment | EC | gene rule | PMID
ATP:D-ribose 5-phosphotransferase | ATP + D-Ribose => ADP + ribose-5-phosphate | cytosol | 2.7.1.15 | - | -
ATP:D-ribose-5-phosphate pyrophosphotransferase | ATP + ribose-5-phosphate => AMP + PRPP | cytosol | 2.7.6.1 | - | -
D-Ribose-5-phosphate ketol-isomerase | ribose-5-phosphate <=> D-Ribulose5-phosphate | cytosol | 5.3.1.6 | - | -
D-Ribulose-5-phosphate 3-epimerase | D-Ribulose5-phosphate <=> D-Xylulose5-phosphate | cytosol | 5.1.3.1 | - | -
D-Xylulose 5-phosphate D-glyceraldehyde-3-phosphate-lyase | Phosphate + H+ + D-Xylulose5-phosphate => H2O + Glyceraldehyde3-phosphate + Acetylphosphate | cytosol | 4.1.2.9 | - | -
2-Deoxy-D-ribose-5-phosphate acetaldehyde-lyase | deoxyribose-5-phosphate <=> Acetaldehyde + Glyceraldehyde3-phosphate | cytosol | 4.1.2.4 | - | -
Sedoheptulose-7-phosphate:D-glyceraldehyde-3-phosphate | Glyceraldehyde3-phosphate + Sedoheptulose7-phosphate => ribose-5-phosphate + D-Xylulose5-phosphate | cytosol | 2.2.1.1 | - | -
D-Ribose 1,5-phosphomutase | Ribose 1-phosphate <=> ribose-5-phosphate | cytosol | 5.4.2.2, 5.4.2.7 | - | -
2-dehydro-3-deoxy-D-gluconate-6-phosphate | 2-Keto-3-deoxy-6-phosphogluconate <=> Pyruvate + Glyceraldehyde3-phosphate | cytosol | 4.1.2.14 | - | -
D-Glucono-1,5-lactone lactonohydrolase | H2O + Gluconolactone => H+ + GLCN | cytosol | 3.1.1.17 | - | -
ATP:2-dehydro-3-deoxy-D-gluconate 6-phosphotransferase | ATP + 2-keto-3-deoxygluconate => ADP + 2-Keto-3-deoxy-6-phosphogluconate | cytosol | 2.7.1.45 | - | -
D-gluconate:NADP+ oxidoreductase | NADPH + H+ + 2-Dehydro-D-gluconate => NADP + GLCN | cytosol | 1.1.1.215 | - | -
6-Phospho-D-glucono-1,5-lactone lactonohydrolase | H2O + 6-phospho-D-glucono-1-5-lactone => H+ + 6-Phospho-D-gluconate | cytosol | 3.1.1.31 | - | -
Deoxyribokinase | ADP + deoxyribose-5-phosphate <=> ATP + Thyminose | cytosol | 2.7.1.15 | - | -
glycerate kinase | ATP + Glycerate => ADP + 2-Phospho-D-glycerate | cytosol | 2.7.1.31 | - | -

Subsystem: Pentose phosphate pathway